A KEGG organism pathway
Organism: Chlamydia caviae (Prokaryotes > Bacteria > Chlamydiota > Chlamydia)
Genes are placed on KEGG's reference pathway by orthology. The organism may not use every step.

Reaction sequence 1 (genes listed for only part of it):
Step 1: GTP => 2,5-Diamino-6-(5-phospho-D-ribosylamino)pyrimidin-4(3H)-one. GTP + 4 H2O <=> Formate + 2,5-Diamino-6-(5-phospho-D-ribosylamino)pyrimidin-4(3H)-one + 2 Orthophosphate (R00425, EC 3.5.4.25). Catalysed by 3,4-dihydroxy 2-butanone 4-phosphate synthase / GTP cyclohydrolase II: ribA_B (CCA_00895).
Step 2: 2,5-Diamino-6-(5-phospho-D-ribosylamino)pyrimidin-4(3H)-one => Dihydroneopterin phosphate. 2,5-Diamino-6-(5-phospho-D-ribosylamino)pyrimidin-4(3H)-one <=> Dihydroneopterin phosphate + H2O (R11072, EC 4.2.1.160). Catalysed by 2,5-diamino-6-(5-phospho-D-ribosylamino)pyrimidin-4(3H)-one isomerase/dehydratase: trpF (CCA_00565).
Step 3: Dihydroneopterin phosphate => 7,8-Dihydroneopterin. Reaction R04621. No gene is listed for this step.
Step 4: 7,8-Dihydroneopterin => 6-(Hydroxymethyl)-7,8-dihydropterin. 7,8-Dihydroneopterin <=> Glycolaldehyde + 6-(Hydroxymethyl)-7,8-dihydropterin (R03504, EC 4.1.2.25). Catalysed by 7,8-dihydroneopterin aldolase/epimerase/oxygenase: folB (CCA_01000).
Step 5: 6-(Hydroxymethyl)-7,8-dihydropterin => 6-Hydroxymethyl-7,8-dihydropterin diphosphate. ATP + 6-(Hydroxymethyl)-7,8-dihydropterin <=> AMP + 6-Hydroxymethyl-7,8-dihydropterin diphosphate (R03503, EC 2.7.6.3). Catalysed by 2-amino-4-hydroxy-6-hydroxymethyldihydropteridine diphosphokinase / dihydropteroate synthase: folKP (CCA_00999).
Step 6: From the product of step 4: 6-(Hydroxymethyl)-7,8-dihydropterin => Dihydropteroate. 6-(Hydroxymethyl)-7,8-dihydropterin + 4-Aminobenzoate <=> Dihydropteroate + H2O (R03066, EC 2.5.1.15). Catalysed by 2-amino-4-hydroxy-6-hydroxymethyldihydropteridine diphosphokinase / dihydropteroate synthase: folKP.
Step 7: From the product of step 5: 6-Hydroxymethyl-7,8-dihydropterin diphosphate => Dihydropteroate. 6-Hydroxymethyl-7,8-dihydropterin diphosphate + 4-Aminobenzoate <=> Diphosphate + Dihydropteroate (R03067, EC 2.5.1.15). Catalysed by 2-amino-4-hydroxy-6-hydroxymethyldihydropteridine diphosphokinase / dihydropteroate synthase: folKP.
Step 8: Dihydropteroate => Dihydrofolate. ATP + Dihydropteroate + L-Glutamate <=> ADP + Orthophosphate + Dihydrofolate (R02237, EC 6.3.2.12, 6.3.2.17). Catalysed by dihydrofolate synthase / folylpolyglutamate synthase: CCA_00997.
Step 9: Dihydrofolate <=> Tetrahydrofolate. Tetrahydrofolate + NAD+ <=> Dihydrofolate + NADH + H+ (R00936, EC 1.5.1.3). Catalysed by dihydrofolate reductase: folA (CCA_00998). Alternatively: Tetrahydrofolate + NADP+ <=> Dihydrofolate + NADPH + H+ (R00939, EC 1.5.1.3). Catalysed by dihydrofolate reductase: folA.

Further reactions:
  7,8-Dihydroneopterin => 7,8-Dihydroxanthopterin. 7,8-Dihydroneopterin + Oxygen <=> 7,8-Dihydroxanthopterin + Formate + Glycolaldehyde (R11037, EC 1.13.11.81). Catalysed by 7,8-dihydroneopterin aldolase/epimerase/oxygenase: folB.
  7,8-Dihydroneopterin <=> 7,8-Dihydromonapterin (R11073, EC 5.1.99.8). Catalysed by 7,8-dihydroneopterin aldolase/epimerase/oxygenase: folB.
  Dihydrofolate <=> Folate. Dihydrofolate + NAD+ <=> Folate + NADH + H+ (R02235, EC 1.5.1.3). Catalysed by dihydrofolate reductase: folA.
  Folate => Tetrahydrofolate. Tetrahydrofolate + 2 NAD+ <=> Folate + 2 NADH + 2 H+ (R00937, EC 1.5.1.3). Catalysed by dihydrofolate reductase: folA.
  Tetrahydrofolate <=> THF-L-glutamate. ATP + Tetrahydrofolate + L-Glutamate <=> ADP + Orthophosphate + THF-L-glutamate (R00942, EC 6.3.2.17). Catalysed by dihydrofolate synthase / folylpolyglutamate synthase: CCA_00997.
  Folate => Tetrahydrofolate. Tetrahydrofolate + 2 NADP+ <=> Folate + 2 NADPH + 2 H+ (R00940, EC 1.5.1.3). Catalysed by dihydrofolate reductase: folA.
  Dihydrofolate <=> Folate. Dihydrofolate + NADP+ <=> Folate + NADPH + H+ (R02236, EC 1.5.1.3). Catalysed by dihydrofolate reductase: folA.
  7,8-Dihydrobiopterin => Tetrahydrobiopterin. Tetrahydrobiopterin + NADP+ <=> 7,8-Dihydrobiopterin + NADPH + H+ (R11765, EC 1.5.1.3). Catalysed by dihydrofolate reductase: folA.
  THF-polyglutamate <=> THF-polyglutamate. ATP + THF-polyglutamate(n) + L-Glutamate <=> ADP + Orthophosphate + THF-polyglutamate(n+1) (R04241, EC 6.3.2.17). Catalysed by dihydrofolate synthase / folylpolyglutamate synthase: CCA_00997.

Compounds on the reference map, across all species:
GTP; Tetrahydrofolate; 5-Phospho-alpha-D-ribose 1-diphosphate; 4-Hydroxybenzoate; Chorismate; Glycolaldehyde; Dihydrobiopterin; Tetrahydrobiopterin; Dihydrofolate; Folate; 4-Aminobenzoate; Sepiapterin; Dihydropteroate; 5,6,7,8-Tetrahydromethanopterin; 6-(Hydroxymethyl)-7,8-dihydropterin; 2,5-Diamino-6-(5-phospho-D-ribosylamino)pyrimidin-4(3H)-one; Pyrimidodiazepine; 7,8-Dihydrobiopterin; THF-polyglutamate; 6-Pyruvoyltetrahydropterin; 6-Lactoyl-5,6,7,8-tetrahydropterin; 6-Hydroxymethyl-7,8-dihydropterin diphosphate; 7,8-Dihydroneopterin; 7,8-Dihydroneopterin 3'-triphosphate; Formamidopyrimidine nucleoside triphosphate; 2,5-Diaminopyrimidine nucleoside triphosphate; Molybdopterin; Dihydroneopterin phosphate; Neopterin; 7,8-Dihydromethanopterin; 2,5-Diamino-6-(5'-triphosphoryl-3',4'-trihydroxy-2'-oxopentyl)-amino-4-oxopyrimidine; Biopterin; THF-L-glutamate; 4-Amino-4-deoxychorismate; 4a-Hydroxytetrahydrobiopterin; 7-Cyano-7-carbaguanine; 7-Aminomethyl-7-carbaguanine; Molybdoenzyme molybdenum cofactor; Precursor Z; Tetrahydrosarcinapterin; Adenylated molybdopterin; Guanylyl molybdenum cofactor; 6-Carboxy-5,6,7,8-tetrahydropterin; 7-Carboxy-7-carbaguanine; L-threo-Tetrahydrobiopterin; 4-(beta-D-Ribofuranosyl)aniline 5'-phosphate; N-[(7,8-Dihydropterin-6-yl)methyl]-4-(beta-D-ribofuranosyl)aniline 5'-phosphate; 7,8-Dihydroneopterin 2'-phosphate; 7,8-Dihydroneopterin 2',3'-cyclic phosphate; 5,6,7,8-Tetrahydromonapterin; 7,8-Dihydromonapterin; 7,8-Dihydroxanthopterin; 7,8-Dihydromonapterin 3'-triphosphate; 4-(beta-D-Ribofuranosyl)phenol 5'-phosphate; (8S)-3',8-Cyclo-7,8-dihydroguanosine 5'-triphosphate; Cytidylyl molybdenum cofactor; Thio-molybdenum cofactor; 6-(1'-Hydroxy-2'-oxopropyl)-tetrahydropterin

Name of this pathway: Folate biosynthesis - Chlamydia caviae
KEGG pathway cca00790
Class: Metabolism > Metabolism of cofactors and vitamins

Modules complete in this genome:
  Tetrahydrofolate biosynthesis, mediated by ribA and trpF, GTP => THF (M00840)

Related pathways:
  Purine metabolism; Phenylalanine, tyrosine and tryptophan biosynthesis; One carbon pool by folate; Methane metabolism
